Organism: Dioscorea dumetorum
Source: MapMan bin assignment (PLAZA 5.0)

Genes assigned to this bin (2):
- DDU205G0055
- DDU273G0418

MapMan bin: Protein homeostasis > ubiquitin-proteasome system > ubiquitin-fold protein deconjugation > ubiquitin deconjugation > OTU deubiquitinase activities > deubiquitinase (OTU1)
Identifier: 19.2.3.1.2.1
Parent bin: Protein homeostasis > ubiquitin-proteasome system > ubiquitin-fold protein deconjugation > ubiquitin deconjugation > OTU deubiquitinase activities
